A KEGG organism pathway
Organism: Methylacidiphilum caldifontis (Prokaryotes > Bacteria > Verrucomicrobiota > Methylacidiphilum)
Genes are placed on KEGG's reference pathway by orthology. The organism may not use every step.

## Reaction sequence 1
(1) Pantothenate => D-4'-Phosphopantothenate. ATP + Pantothenate <=> ADP + D-4'-Phosphopantothenate (R03018, EC 2.7.1.33). Catalysed by type III pantothenate kinase: IT6_08900.
(2) D-4'-Phosphopantothenate => (R)-4'-Phosphopantothenoyl-L-cysteine. CTP + D-4'-Phosphopantothenate + L-Cysteine <=> CMP + Diphosphate + (R)-4'-Phosphopantothenoyl-L-cysteine (R04231, EC 6.3.2.5). Catalysed by phosphopantothenate---cysteine ligase (CTP): IT6_09865.
(3) (R)-4'-Phosphopantothenoyl-L-cysteine => Pantetheine 4'-phosphate. (R)-4'-Phosphopantothenoyl-L-cysteine <=> Pantetheine 4'-phosphate + CO2 (R03269, EC 4.1.1.36). Catalysed by phosphopantothenoylcysteine decarboxylase: IT6_04880.
(4) Pantetheine 4'-phosphate <=> Dephospho-CoA. ATP + Pantetheine 4'-phosphate <=> Diphosphate + Dephospho-CoA (R03035, EC 2.7.7.3). Catalysed by pantetheine-phosphate adenylyltransferase: coaD (IT6_08125).
(5) Dephospho-CoA => CoA. ATP + Dephospho-CoA <=> ADP + CoA (R00130, EC 2.7.1.24). Catalysed by dephospho-CoA kinase: IT6_08215.

## Reaction sequence 2
(1) Uracil <=> 5,6-Dihydrouracil. 5,6-Dihydrouracil + NAD+ <=> Uracil + NADH + H+ (R00977, EC 1.3.1.1). Catalysed by dihydropyrimidine dehydrogenase (NAD+) subunit PreT: IT6_03625; dihydropyrimidine dehydrogenase (NAD+) subunit PreA: preA (IT6_03630).
(2) 5,6-Dihydrouracil => 3-Ureidopropionate. 5,6-Dihydrouracil + H2O <=> 3-Ureidopropionate (R02269, EC 3.5.2.2). Catalysed by dihydropyrimidinase: hydA (IT6_03635).
(3) 3-Ureidopropionate => beta-Alanine. 3-Ureidopropionate + H2O <=> beta-Alanine + CO2 + Ammonia (R00905, EC 3.5.1.6). Catalysed by beta-ureidopropionase / N-carbamoyl-L-amino-acid hydrolase: IT6_03640.
(4) New starting compound: Thymine => (R)-5,6-Dihydrothymine. (R)-5,6-Dihydrothymine + NAD+ <=> Thymine + NADH + H+ (R11026, EC 1.3.1.1). Catalysed by dihydropyrimidine dehydrogenase (NAD+) subunit PreT: IT6_03625; dihydropyrimidine dehydrogenase (NAD+) subunit PreA: preA.
(5) (R)-5,6-Dihydrothymine => (R)-3-Ureidoisobutyrate. (R)-5,6-Dihydrothymine + H2O <=> (R)-3-Ureidoisobutyrate (R03055, EC 3.5.2.2). Catalysed by dihydropyrimidinase: hydA.
(6) (R)-3-Ureidoisobutyrate => (R)-3-Amino-2-methylpropanoate. (R)-3-Ureidoisobutyrate + H2O <=> (R)-3-Amino-2-methylpropanoate + CO2 + Ammonia (R04666, EC 3.5.1.6). Catalysed by beta-ureidopropionase / N-carbamoyl-L-amino-acid hydrolase: IT6_03640.

## Reaction sequence 3 (genes listed for only part of it)
(1) L-Valine <=> 3-Methyl-2-oxobutanoic acid. L-Valine + 2-Oxoglutarate <=> 3-Methyl-2-oxobutanoic acid + L-Glutamate (R01214, EC 2.6.1.42). Catalysed by branched-chain amino acid aminotransferase: ilvE (IT6_07245).
(2) 3-Methyl-2-oxobutanoic acid => 2-Dehydropantoate. 5,10-Methylenetetrahydrofolate + 3-Methyl-2-oxobutanoic acid + H2O <=> Tetrahydrofolate + 2-Dehydropantoate (R01226, EC 2.1.2.11). Catalysed by 3-methyl-2-oxobutanoate hydroxymethyltransferase: panB (IT6_07805).
(3) 2-Dehydropantoate <=> (R)-Pantoate. (R)-Pantoate + NADP+ <=> 2-Dehydropantoate + NADPH + H+ (R02472, EC 1.1.1.169). Catalysed by 2-dehydropantoate 2-reductase: IT6_07415.
(4) New starting compound: L-Aspartate => beta-Alanine. Reaction R00489. No gene is listed for this step.
(5) (R)-Pantoate + beta-Alanine => Pantothenate. ATP + (R)-Pantoate + beta-Alanine <=> AMP + Diphosphate + Pantothenate (R02473, EC 6.3.2.1). Catalysed by pantoate--beta-alanine ligase: panC (IT6_05095).

## Further reactions
Pantetheine 4'-phosphate <=> Dephospho-CoA. Dephospho-CoA + H2O <=> Pantetheine 4'-phosphate + AMP (R03036, EC 3.6.1.9). Catalysed by nucleoside triphosphate diphosphatase: mazG (IT6_09755).
CoA + Apo-[acyl-carrier protein] => Acyl-carrier protein + Adenosine 3',5'-bisphosphate. CoA + Apo-[acyl-carrier protein] <=> Adenosine 3',5'-bisphosphate + Acyl-carrier protein (R01625, EC 2.7.8.7). Catalysed by holo-[acyl-carrier protein] synthase: acpS (IT6_02845).
Pyruvate => (S)-2-Acetolactate. (S)-2-Acetolactate + CO2 <=> 2 Pyruvate (R00226, EC 2.2.1.6). Catalysed by acetolactate synthase I/II/III large subunit: ilvB (IT6_05990); acetolactate synthase I/III small subunit: ilvN (IT6_08735).
(S)-2-Acetolactate => (R)-2,3-Dihydroxy-3-methylbutanoate. (R)-2,3-Dihydroxy-3-methylbutanoate + NADP+ <=> (S)-2-Acetolactate + NADPH + H+ (R04439, EC 1.1.1.86). Catalysed by ketol-acid reductoisomerase: ilvC (IT6_08740).
(R)-2,3-Dihydroxy-3-methylbutanoate => 3-Methyl-2-oxobutanoic acid. (R)-2,3-Dihydroxy-3-methylbutanoate <=> 3-Methyl-2-oxobutanoic acid + H2O (R04441, EC 4.2.1.9). Catalysed by dihydroxy-acid dehydratase: ilvD (IT6_05700).
Pantetheine => Pantetheine 4'-phosphate. ATP + Pantetheine <=> ADP + Pantetheine 4'-phosphate (R02971, EC 2.7.1.33). Catalysed by type III pantothenate kinase: IT6_08900.
N-((R)-Pantothenoyl)-L-cysteine => (R)-4'-Phosphopantothenoyl-L-cysteine. ATP + N-((R)-Pantothenoyl)-L-cysteine <=> ADP + (R)-4'-Phosphopantothenoyl-L-cysteine (R04391, EC 2.7.1.33). Catalysed by type III pantothenate kinase: IT6_08900.

Name of this pathway: Pantothenate and CoA biosynthesis - Methylacidiphilum caldifontis
KEGG pathway mcao00770
Class: Metabolism > Metabolism of cofactors and vitamins

## Modules complete in this genome
Valine/isoleucine biosynthesis, pyruvate => valine / 2-oxobutanoate => isoleucine (M00019)
Pyrimidine degradation, uracil => beta-alanine, thymine => 3-aminoisobutanoate (M00046)
Coenzyme A biosynthesis, pantothenate => CoA (M00120)
